# Methane metabolism - Antarcticibacterium flavum
KEGG pathway afla00680
Organism: Antarcticibacterium flavum (Prokaryotes > Bacteria > Bacteroidota > Antarcticibacterium)
Genes are placed on KEGG's reference pathway by orthology. The organism may not use every step.
Class: Metabolism > Energy metabolism

Methane is metabolized principally by methanotrophs and methanogens in the global carbon cycle. Methanotrophs consume methane as the only source of carbon, while methanogens produce methane as a metabolic byproduct. Methylotrophs, which are microorganisms that can obtain energy for growth by oxidizing one-carbon compounds, such as methanol and methane, are situated between methanotrophs and methanogens. Methanogens can obtain energy for growth by converting a limited number of substrates to methane under anaerobic conditions. Three types of methanogenic pathways are known: CO2 to methane, methanol to methane, and acetate to methane. Methanogens use 2-mercaptoethanesulfonate (CoM; coenzyme M) as the terminal methyl carrier in methanogenesis and have four enzymes for CoM biosynthesis. Coenzyme B-Coenzyme M heterodisulfide reductase (Hdr), requiring for the final reaction steps of methanogenic pathway, is divided into two types: cytoplasmic HdrABC in most methanogens and membrane-bound HdrED in Methanosarcina species. In methanotrophs and methyltrophs methane is oxidized to form formaldehyde, which is at the diverging point for further oxidation to CO2 for energy source and assimilation for biosynthesis. There are three pathways that convert formaldehyde to C2 or C3 compounds: serine pathway, ribulose monophosphate pathway, and xylulose monophosphate pathway. The first two pathways are found in prokaryotes and the third is found in yeast. As a special case of methylotrophs, various amines can be used as carbon sources in trimethylamine metabolism.

Serine biosynthesis, glycerate-3P => serine (module M00020, partly present):
Step 1: 3-Phospho-D-glycerate => 3-Phosphonooxypyruvate. 3-Phospho-D-glycerate + NAD+ <=> 3-Phosphonooxypyruvate + NADH + H+ (R01513, EC 1.1.1.95). Catalysed by D-3-phosphoglycerate dehydrogenase / 2-oxoglutarate reductase: serA (FHG64_03690), FHG64_08100, FHG64_18885.
Step 2: 3-Phosphonooxypyruvate => O-Phospho-L-serine. O-Phospho-L-serine + 2-Oxoglutarate <=> 3-Phosphonooxypyruvate + L-Glutamate (R04173, EC 2.6.1.52). Catalysed by phosphoserine aminotransferase: serC (FHG64_18890).
Step 3: O-Phospho-L-serine => L-Serine. Reaction R00582. No gene is listed for this step.

Formaldehyde assimilation, xylulose monophosphate pathway (module M00344, partly present):
Step 1: Formaldehyde => Glycerone. Reaction R01440. No gene is listed for this step.
Step 2: Glycerone => Glycerone phosphate. Reaction R01011. No gene is listed for this step.
Step 3: Glycerone phosphate <=> D-Fructose 1,6-bisphosphate. D-Fructose 1,6-bisphosphate <=> Glycerone phosphate + D-Glyceraldehyde 3-phosphate (R01068, EC 4.1.2.13). Catalysed by fructose-bisphosphate aldolase, class II: fbaA (FHG64_13435); fructose-bisphosphate aldolase, class I: FHG64_12930, FHG64_15690.
Step 4: D-Fructose 1,6-bisphosphate => D-Fructose 6-phosphate. D-Fructose 1,6-bisphosphate + H2O <=> D-Fructose 6-phosphate + Orthophosphate (R00762, EC 3.1.3.11). Catalysed by fructose-1,6-bisphosphatase I: FHG64_08065.

Further reactions:
- Glycine => L-Serine. 5,10-Methylenetetrahydrofolate + Glycine + H2O <=> Tetrahydrofolate + L-Serine (R00945, EC 2.1.2.1). Catalysed by glycine hydroxymethyltransferase: FHG64_16505.
- Oxaloacetate => (S)-Malate. (S)-Malate + NAD+ <=> Oxaloacetate + NADH + H+ (R00342, EC 1.1.1.37). Catalysed by malate dehydrogenase: mdh (FHG64_06785).
- Acetate <=> Acetyl phosphate. ATP + Acetate <=> ADP + Acetyl phosphate (R00315, EC 2.7.2.1). Catalysed by acetate kinase: FHG64_00070, FHG64_18985.
- Acetyl phosphate <=> Acetyl-CoA. Acetyl-CoA + Orthophosphate <=> CoA + Acetyl phosphate (R00230, EC 2.3.1.8). Catalysed by phosphate acetyltransferase: FHG64_00075.
- Acetate <=> Acetyl-CoA. ATP + Acetate + CoA <=> AMP + Diphosphate + Acetyl-CoA (R00235, EC 6.2.1.1). Catalysed by acetyl-CoA synthetase: acs (FHG64_02500).
- (2R)-3-Sulfolactate => 3-Sulfopyruvate. (2R)-3-Sulfolactate + NAD+ <=> 3-Sulfopyruvate + NADH + H+ (R07136, EC 1.1.1.37). Catalysed by malate dehydrogenase: mdh.
- D-Fructose 6-phosphate => D-Fructose 1,6-bisphosphate. ATP + D-Fructose 6-phosphate <=> ADP + D-Fructose 1,6-bisphosphate (R00756, EC 2.7.1.11). Catalysed by 6-phosphofructokinase 1: pfkA (FHG64_01090), pfkA (FHG64_04495), FHG64_12940; 6-phosphofructokinase 2: FHG64_11625.
- L-Serine => 5,10-Methylenetetrahydromethanopterin. L-Serine + 5,6,7,8-Tetrahydromethanopterin <=> 5,10-Methylenetetrahydromethanopterin + Glycine + H2O (R09099, EC 2.1.2.1). Catalysed by glycine hydroxymethyltransferase: FHG64_16505.
- 2-Phospho-D-glycerate <=> 3-Phospho-D-glycerate (R01518, EC 5.4.2.12). Catalysed by 2,3-bisphosphoglycerate-independent phosphoglycerate mutase: FHG64_13655.
